# Base excision repair - Fluviicola taffensis
KEGG pathway fte03410
Organism: Fluviicola taffensis (Prokaryotes > Bacteria > Bacteroidota > Fluviicola)
Projected from a reference pathway through KEGG orthologs, so not all of it need apply to this organism.
Class: Genetic Information Processing > Replication and repair

Genes
  Fluta_3326: endonuclease III [K10773; EC 3.2.2.-, 4.2.99.18]
  Fluta_0528: Uracil-DNA glycosylase [K03648; EC 3.2.2.27]
  Fluta_0182: A/G-specific adenine glycosylase [K03575; EC 3.2.2.31]
  Fluta_2769: DNA-3-methyladenine glycosylase I [K01246; EC 3.2.2.20]
  Fluta_0653: exodeoxyribonuclease III Xth [K01142; EC 3.1.11.2]
  Fluta_1705: Endonuclease/exonuclease/phosphatase [K01142; EC 3.1.11.2]
  Fluta_1208: DNA polymerase I [K02335; EC 2.7.7.7]
  Fluta_1461: single-stranded-DNA-specific exonuclease RecJ [K07462; EC 3.1.-.-]
  Fluta_0044: DNA ligase [K01972; EC 6.5.1.2]
